L-proline biosynthesis in Saccharothrix variisporea

Class: Amino-acid biosynthesis. Proteins placed by automatic annotation (unreviewed entries).

Sub-pathway: L-glutamate 5-semialdehyde from L-glutamate
Step 1 of 2: glutamate 5-kinase (EC 2.7.2.11). Genes: proB (DFJ66_3309, A0A495XEU2)
  L-glutamate + ATP = L-glutamyl 5-phosphate + ADP [RHEA:14877]
Step 2 of 2: glutamate-5-semialdehyde dehydrogenase (EC 1.2.1.41). Genes: proA (DFJ66_3305, A0A495XB37), proA (DFJ66_7641, A0A495XJL7)
  L-glutamate 5-semialdehyde + phosphate + NADP(+) = L-glutamyl 5-phosphate + NADPH + H(+) [RHEA:19541]

Sub-pathway: L-proline from L-glutamate 5-semialdehyde
Step 1 of 1: pyrroline-5-carboxylate reductase (EC 1.5.1.2). Genes: proC (DFJ66_5254, A0A495XD62)
  L-proline + NADP(+) = (S)-1-pyrroline-5-carboxylate + NADPH + 2 H(+) [RHEA:14109]
  L-proline + NAD(+) = (S)-1-pyrroline-5-carboxylate + NADH + 2 H(+) [RHEA:14105]

Not placed at a step:
Other members. Genes: DFJ66_2819 (A0A495X8U9)
